Galactose metabolism - Sulfurovum indicum
KEGG pathway sinu00052
Organism: Sulfurovum indicum (Prokaryotes > Bacteria > Campylobacterota > Sulfurovum)
Genes are placed on KEGG's reference pathway by orthology. The organism may not use every step.
Class: Metabolism > Carbohydrate metabolism

## Reactions
UDP-alpha-D-galactose <=> UDP-glucose. UDP-glucose <=> UDP-alpha-D-galactose (R00291, EC 5.1.3.2). Catalysed by UDP-glucose 4-epimerase: galE (IMZ28_03765).
D-Tagatose 6-phosphate <=> D-Tagatose 1,6-bisphosphate. D-Tagatose 6-phosphate + ATP <=> D-Tagatose 1,6-bisphosphate + ADP (R03236, EC 2.7.1.11). Catalysed by 6-phosphofructokinase 1: IMZ28_05090.
D-Tagatose 6-phosphate <=> D-Tagatose 1,6-bisphosphate. CTP + D-Tagatose 6-phosphate <=> CDP + D-Tagatose 1,6-bisphosphate (R03237, EC 2.7.1.11). Catalysed by 6-phosphofructokinase 1: IMZ28_05090.
D-Tagatose 6-phosphate <=> D-Tagatose 1,6-bisphosphate. UTP + D-Tagatose 6-phosphate <=> UDP + D-Tagatose 1,6-bisphosphate (R03238, EC 2.7.1.11). Catalysed by 6-phosphofructokinase 1: IMZ28_05090.
D-Tagatose 6-phosphate <=> D-Tagatose 1,6-bisphosphate. ITP + D-Tagatose 6-phosphate <=> IDP + D-Tagatose 1,6-bisphosphate (R03239, EC 2.7.1.11). Catalysed by 6-phosphofructokinase 1: IMZ28_05090.
D-Glucose 1-phosphate <=> UDP-glucose. UTP + D-Glucose 1-phosphate <=> Diphosphate + UDP-glucose (R00289, EC 2.7.7.9). Catalysed by UTP--glucose-1-phosphate uridylyltransferase: galU (IMZ28_02405).
D-Glucose 1-phosphate <=> alpha-D-Glucose 6-phosphate (R00959, EC 5.4.2.2). Catalysed by phosphomannomutase / phosphoglucomutase: IMZ28_00230, IMZ28_02485.
